Vesicle trafficking > post-Golgi trafficking > vesicle tethering > HOPS/CORVET tethering complexes > CORVET-specific component VPS3
Tripterygium wilfordii, MapMan bin assignment (PLAZA 5.0)

Identifier: 22.3.4.9.7
Parent bin: Vesicle trafficking > post-Golgi trafficking > vesicle tethering > HOPS/CORVET tethering complexes

Genes assigned to this bin (2):
- TWI09G1549
- TWI53G1262
